MapMan bin: Protein modification > phosphorylation > TKL kinase superfamily > LRR-IX kinase
Species: Arabidopsis thaliana
Database: MapMan bin assignment (Mercator4 X4, Ensembl Plants 39)
Identifier: 18.8.1.9
Parent bin: Protein modification > phosphorylation > TKL kinase superfamily

Genes assigned to this bin (3):
- AT1G24650 (Leucine-rich repeat protein kinase family protein)
- AT2G01820 (Leucine-rich repeat protein kinase family protein)
- AT3G23750 (Leucine-rich repeat protein kinase family protein)
